# Glycine, serine and threonine metabolism - Vibrio ostreae
KEGG pathway vos00260
Organism: Vibrio ostreae (Prokaryotes > Bacteria > other Gammaproteobacteria > Vibrio)
Derived from the reference map by orthology, which does not show that the pathway is active here.
Only part of this genome's gene assignments is listed here.
Class: Metabolism > Amino acid metabolism

Betaine degradation, bacteria, betaine => pyruvate (module M00975, complete in this genome):
Step 1: Betaine => N,N-Dimethylglycine. Reaction R13016.
Step 2: N,N-Dimethylglycine => Sarcosine. N,N-Dimethylglycine + 2 Oxidized ferredoxin + H2O <=> Sarcosine + Formaldehyde + 2 Reduced ferredoxin + 2 H+ (R13028, EC 1.5.7.3). Catalysed by N,N-dimethylglycine/sarcosine dehydrogenase: dgcA (KNV97_01650); N,N-dimethylglycine/sarcosine dehydrogenase ferredoxin subunit: KNV97_01645; N,N-dimethylglycine/sarcosine catabolism electron transfer flavoprotein subunit alpha: KNV97_01640.
Step 3: Sarcosine => Glycine. Sarcosine + H2O + Oxygen <=> Glycine + Formaldehyde + Hydrogen peroxide (R00610, EC 1.5.3.1). Catalysed by sarcosine oxidase: solA (KNV97_04685); sarcosine oxidase, subunit alpha: KNV97_11555; sarcosine oxidase, subunit beta: KNV97_11565. Alternatively: Sarcosine + Tetrahydrofolate + Oxygen <=> Glycine + 5,10-Methylenetetrahydrofolate + Hydrogen peroxide (R12967, EC 1.5.3.24). Catalysed by sarcosine oxidase, subunit alpha: KNV97_11555; sarcosine oxidase, subunit beta: KNV97_11565. Alternatively: Sarcosine + 2 Oxidized ferredoxin + H2O <=> Glycine + Formaldehyde + 2 Reduced ferredoxin + 2 H+ (R13029, EC 1.5.7.3). Catalysed by N,N-dimethylglycine/sarcosine dehydrogenase: dgcA; N,N-dimethylglycine/sarcosine dehydrogenase ferredoxin subunit: KNV97_01645; N,N-dimethylglycine/sarcosine catabolism electron transfer flavoprotein subunit alpha: KNV97_01640.
Step 4: Glycine <=> L-Serine. 5,10-Methylenetetrahydrofolate + Glycine + H2O <=> Tetrahydrofolate + L-Serine (R00945, EC 2.1.2.1). Catalysed by glycine hydroxymethyltransferase: KNV97_14435.
Step 5: L-Serine => Pyruvate. L-Serine <=> Pyruvate + Ammonia (R00220, EC 4.3.1.17, 4.3.1.19). Catalysed by L-serine dehydratase: KNV97_13155; threonine dehydratase: ilvA (KNV97_18570).

Betaine biosynthesis, choline => betaine (module M00555, complete in this genome):
Step 1: Choline => Betaine aldehyde. Choline + Acceptor <=> Betaine aldehyde + Reduced acceptor (R01025, EC 1.1.99.1). Catalysed by choline dehydrogenase: betA (KNV97_19000).
Step 2: Betaine aldehyde => Betaine. Betaine aldehyde + NAD+ + H2O <=> Betaine + NADH + 2 H+ (R02565, EC 1.2.1.8). Catalysed by betaine-aldehyde dehydrogenase: betB (KNV97_19005). Alternatively: Betaine aldehyde + NADP+ + H2O <=> Betaine + NADPH + 2 H+ (R02566, EC 1.2.1.8). Catalysed by betaine-aldehyde dehydrogenase: betB.

Threonine biosynthesis, aspartate => homoserine => threonine (module M00018, partly present):
Step 1: L-Aspartate => 4-Phospho-L-aspartate. ATP + L-Aspartate <=> ADP + 4-Phospho-L-aspartate (R00480, EC 2.7.2.4). Catalysed by bifunctional aspartokinase / homoserine dehydrogenase 1: thrA (KNV97_15605).
Step 2: 4-Phospho-L-aspartate => L-Aspartate 4-semialdehyde. Reaction R02291.
Step 3: L-Aspartate 4-semialdehyde <=> L-Homoserine. L-Homoserine + NAD+ <=> L-Aspartate 4-semialdehyde + NADH + H+ (R01773, EC 1.1.1.3). Catalysed by bifunctional aspartokinase / homoserine dehydrogenase 1: thrA. Alternatively: L-Homoserine + NADP+ <=> L-Aspartate 4-semialdehyde + NADPH + H+ (R01775, EC 1.1.1.3). Catalysed by bifunctional aspartokinase / homoserine dehydrogenase 1: thrA.
Step 4: L-Homoserine => O-Phospho-L-homoserine. ATP + L-Homoserine <=> ADP + O-Phospho-L-homoserine (R01771, EC 2.7.1.39). Catalysed by homoserine kinase: thrB (KNV97_15600).
Step 5: O-Phospho-L-homoserine => L-Threonine. O-Phospho-L-homoserine + H2O <=> L-Threonine + Orthophosphate (R01466, EC 4.2.3.1). Catalysed by threonine synthase: thrC (KNV97_15595).

Serine biosynthesis, glycerate-3P => serine (module M00020, partly present):
Step 1: 3-Phospho-D-glycerate <=> 3-Phosphonooxypyruvate. Reaction R01513.
Step 2: 3-Phosphonooxypyruvate <=> O-Phospho-L-serine. O-Phospho-L-serine + 2-Oxoglutarate <=> 3-Phosphonooxypyruvate + L-Glutamate (R04173, EC 2.6.1.52). Catalysed by phosphoserine aminotransferase: serC (KNV97_12420).
Step 3: O-Phospho-L-serine => L-Serine. O-Phospho-L-serine + H2O <=> L-Serine + Orthophosphate (R00582, EC 3.1.3.3). Catalysed by phosphoserine phosphatase: serB (KNV97_15510).

Glycine cleavage system (module M00621, partly present):
Step 1: Glycine + Lipoylprotein <=> [Protein]-S8-aminomethyldihydrolipoyllysine + CO2 (R03425, EC 1.4.4.2). Catalysed by glycine cleavage system P protein (glycine dehydrogenase): gcvP (KNV97_02925).
Step 2: [Protein]-S8-aminomethyldihydrolipoyllysine + Tetrahydrofolate => Dihydrolipoylprotein + 5,10-Methylenetetrahydrofolate + Ammonia. Reaction R04125.
Step 3: Dihydrolipoylprotein => Lipoylprotein. Dihydrolipoylprotein + NAD+ <=> Lipoylprotein + NADH + H+ (R03815, EC 1.8.1.4). Catalysed by dihydrolipoyl dehydrogenase: lpdA (KNV97_21215).
Step 4: From the substrate of step 2: Glycine + Tetrahydrofolate => Ammonia + 5,10-Methylenetetrahydrofolate. Glycine + Tetrahydrofolate + NAD+ <=> 5,10-Methylenetetrahydrofolate + Ammonia + CO2 + NADH + H+ (R01221, EC 1.4.1.27). Catalysed by glycine cleavage system P protein (glycine dehydrogenase): gcvP; dihydrolipoyl dehydrogenase: lpdA; glycine cleavage system H protein: gcvH (KNV97_02920).

Further reactions:
- L-2,4-Diaminobutanoate => N(gamma)-Acetyldiaminobutyrate. L-2,4-Diaminobutanoate + Acetyl-CoA <=> N(gamma)-Acetyldiaminobutyrate + CoA (R06978, EC 2.3.1.178). Catalysed by L-2,4-diaminobutyric acid acetyltransferase: ectA (KNV97_03295).
- Glycine <=> L-2-Amino-3-oxobutanoic acid. Acetyl-CoA + Glycine <=> CoA + L-2-Amino-3-oxobutanoic acid (R00371, EC 2.3.1.29). Catalysed by glycine C-acetyltransferase: KNV97_06100.
- Glycine <=> Glyoxylate. Glycine + 2-Oxoglutarate <=> Glyoxylate + L-Glutamate (R00372, EC 2.6.1.44). Catalysed by alanine-glyoxylate transaminase / serine-glyoxylate transaminase / serine-pyruvate transaminase: KNV97_17060.
- L-Threonine => 2-Oxobutanoate. L-Threonine <=> 2-Oxobutanoate + Ammonia (R00996, EC 4.3.1.19). Catalysed by threonine dehydratase: ilvA.
- L-Threonine => L-2-Amino-3-oxobutanoic acid. L-Threonine + NAD+ <=> L-2-Amino-3-oxobutanoic acid + NADH + H+ (R01465, EC 1.1.1.103). Catalysed by threonine 3-dehydrogenase: tdh (KNV97_00295), tdh (KNV97_06105).
- L-Serine <=> Hydroxypyruvate. L-Serine + Pyruvate <=> Hydroxypyruvate + L-Alanine (R00585, EC 2.6.1.51). Catalysed by alanine-glyoxylate transaminase / serine-glyoxylate transaminase / serine-pyruvate transaminase: KNV97_17060.
- L-Serine <=> Glycine. L-Serine + Glyoxylate <=> Hydroxypyruvate + Glycine (R00588, EC 2.6.1.45). Catalysed by alanine-glyoxylate transaminase / serine-glyoxylate transaminase / serine-pyruvate transaminase: KNV97_17060.
- D-Serine <=> Pyruvate. D-Serine <=> Pyruvate + Ammonia (R00221, EC 4.3.1.18). Catalysed by D-serine dehydratase: KNV97_11610.
- L-Serine => Phosphatidylserine. CDP-diacylglycerol + L-Serine <=> CMP + Phosphatidylserine (R01800, EC 2.7.8.8). Catalysed by CDP-diacylglycerol---serine O-phosphatidyltransferase: pssA (KNV97_17540).
- L-Serine => L-Tryptophan. L-Serine + Indoleglycerol phosphate <=> L-Tryptophan + D-Glyceraldehyde 3-phosphate + H2O (R02722, EC 4.2.1.20). Catalysed by tryptophan synthase alpha chain: trpA (KNV97_12285); tryptophan synthase beta chain: trpB (KNV97_12280).
- D-Glycerate <=> Hydroxypyruvate. D-Glycerate + NAD+ <=> Hydroxypyruvate + NADH + H+ (R01388, EC 1.1.1.81). Catalysed by glyoxylate/hydroxypyruvate/2-ketogluconate reductase: KNV97_00140, KNV97_02540, KNV97_05940.
- D-Glycerate <=> Hydroxypyruvate. D-Glycerate + NADP+ <=> Hydroxypyruvate + NADPH + H+ (R01392, EC 1.1.1.79, 1.1.1.81). Catalysed by glyoxylate/hydroxypyruvate/2-ketogluconate reductase: KNV97_00140, KNV97_02540, KNV97_05940.
- D-Glycerate => 2-Phospho-D-glycerate. D-Glycerate + ATP <=> 2-Phospho-D-glycerate + ADP (R08572, EC 2.7.1.165). Catalysed by glycerate 2-kinase: KNV97_00195.
- 2-Phospho-D-glycerate <=> 3-Phospho-D-glycerate (R01518, EC 5.4.2.12). Catalysed by 2,3-bisphosphoglycerate-independent phosphoglycerate mutase: gpmM (KNV97_17420).

Modules complete in this genome:
- Ectoine biosynthesis, aspartate => ectoine (M00033)
- Betaine biosynthesis, choline => betaine (M00555)
- Betaine degradation, bacteria, betaine => pyruvate (M00975)
